tRNA modification in Lutimonas YSD2104

Genome GCF_030503675.1 (Bacteroidota); 34 of 67 orthologous groups present.

- DusA, tRNA-dihydrouridine synthase (COG0042; EC 1.3.1.91): QZH61_RS03045 (WP_302044839.1, 326 aa)
  (1) 5,6-dihydrouridine(20) in tRNA + NADP(+) = uridine(20) in tRNA + NADPH + H(+). (2) 5,6-dihydrouridine(20) in tRNA + NAD(+) = uridine(20) in tRNA + NADH + H(+)
- MiaA, tRNA A37 N6-isopentenylltransferase MiaA (COG0324; EC 2.5.1.75): QZH61_RS06345 (WP_302045458.1, 303 aa)
  adenosine(37) in tRNA + dimethylallyl diphosphate = N(6)-dimethylallyladenosine(37) in tRNA + diphosphate
- MiaB, tRNA A37 methylthiotransferase MiaB (COG0621; EC 2.8.4.3): QZH61_RS09405 (WP_302043076.1, 444 aa), QZH61_RS11215 (WP_302043418.1, 436 aa), QZH61_RS11855 (WP_302043542.1, 478 aa)
  N(6)-dimethylallyladenosine(37) in tRNA + (sulfur carrier)-SH + AH2 + 2 S-adenosyl-L-methionine = 2-methylsulfanyl-N(6)-dimethylallyladenosine(37) in tRNA + (sulfur carrier)-H + 5'-deoxyadenosine + L-methionine + A + S-adenosyl-L-homocysteine + 2 H(+)
- MiaE, tRNA isopentenyl-2-thiomethyl-A37 hydroxylase MiaE (COG4445): QZH61_RS10870 (WP_302043353.1, 193 aa)
- TsaB, tRNA A37 threonylcarbamoyladenosine modification protein TsaB (COG1214): QZH61_RS01815 (WP_302044611.1, 227 aa)
- TsaC, tRNA A37 threonylcarbamoyladenosine synthetase subunit TsaC/SUA5/YrdC (COG0009; EC 2.7.7.87): QZH61_RS06275 (WP_302045445.1, 206 aa), QZH61_RS10090 (WP_302043206.1, 186 aa)
  L-threonine + hydrogencarbonate + ATP = L-threonylcarbamoyladenylate + diphosphate + H2O
- TsaD, tRNA A37 threonylcarbamoyltransferase TsaD (COG0533; EC 2.3.1.234): QZH61_RS10440 (WP_302043274.1, 343 aa)
  L-threonylcarbamoyladenylate + adenosine(37) in tRNA = N(6)-L-threonylcarbamoyladenosine(37) in tRNA + AMP + H(+)
- TsaE, tRNA A37 threonylcarbamoyladenosine biosynthesis protein TsaE (COG0802): QZH61_RS09545 (WP_302043104.1, 135 aa)
- TrmB, tRNA G46 N7-methylase TrmB (COG0220; EC 2.1.1.33): QZH61_RS00340 (WP_302044338.1, 223 aa)
  guanosine(46) in tRNA + S-adenosyl-L-methionine = N(7)-methylguanosine(46) in tRNA + S-adenosyl-L-homocysteine
- TrmD, tRNA G37 N-methylase TrmD (COG0336; EC 2.1.1.228): QZH61_RS10640 (WP_302043313.1, 230 aa)
  guanosine(37) in tRNA + S-adenosyl-L-methionine = N(1)-methylguanosine(37) in tRNA + S-adenosyl-L-homocysteine + H(+)
- MnmA, tRNA U34 2-thiouridine synthase MnmA/TrmU, contains the PP-loop ATPase domain (COG0482; EC 2.8.1.13): QZH61_RS09430 (WP_302043081.1, 395 aa)
  S-sulfanyl-L-cysteinyl-[protein] + uridine(34) in tRNA + AH2 + ATP = 2-thiouridine(34) in tRNA + L-cysteinyl-[protein] + A + AMP + diphosphate + H(+)
- MnmC, tRNA U34 5-methylaminomethyl-2-thiouridine-forming methyltransferase MnmC (COG4121; EC 2.1.1.61): QZH61_RS01865 (WP_302044621.1, 223 aa)
  5-aminomethyl-2-thiouridine(34) in tRNA + S-adenosyl-L-methionine = 5-methylaminomethyl-2-thiouridine(34) in tRNA + S-adenosyl-L-homocysteine + H(+)
- MnmE, tRNA U34 5-carboxymethylaminomethyl modifying GTPase MnmE/TrmE (COG0486): QZH61_RS10880 (WP_302043355.1, 467 aa)
- MnmG, tRNA U34 5-carboxymethylaminomethyl modifying enzyme MnmG/GidA (COG0445): QZH61_RS00085 (WP_302044288.1, 624 aa)
- PcnB, tRNA nucleotidyltransferase/poly(A) polymerase (COG0617; EC 2.7.7.72): QZH61_RS10085 (WP_302043205.1, 474 aa)
  a tRNA precursor + 2 CTP + ATP = a tRNA with a 3' CCA end + 3 diphosphate
- QueA, S-adenosylmethionine:tRNA-ribosyltransferase-isomerase (queuine synthetase) (COG0809; EC 2.4.99.17): QZH61_RS15010 (WP_302044137.1, 349 aa)
  7-aminomethyl-7-carbaguanosine(34) in tRNA + S-adenosyl-L-methionine = epoxyqueuosine(34) in tRNA + adenine + L-methionine + 2 H(+)
- QueD, 6-pyruvoyl-tetrahydropterin synthase (COG0720; EC 4.1.2.50): QZH61_RS09125 (WP_302043024.1, 137 aa), QZH61_RS15420 (WP_302044216.1, 150 aa)
  7,8-dihydroneopterin 3'-triphosphate + H2O = 6-carboxy-5,6,7,8-tetrahydropterin + triphosphate + acetaldehyde + 2 H(+)
- QueE, 7-carboxy-7-deazaguanine synthase NrdG/QueE (COG0602; EC:4.3.99.3): QZH61_RS10745 (WP_302043334.1, 209 aa)
  6-carboxy-5,6,7,8-tetrahydropterin + H(+) = 7-carboxy-7-carbaguanine + NH4(+)
- QueG, Epoxyqueuosine reductase QueG (queuosine biosynthesis) (COG1600; EC 1.17.99.6): QZH61_RS12655 (WP_302043686.1, 308 aa)
  epoxyqueuosine(34) in tRNA + AH2 = queuosine(34) in tRNA + A + H2O
- SpoU, tRNA G18 (ribose-2'-O)-methylase SpoU (COG0566; EC 2.1.1.34): QZH61_RS00395 (WP_302044349.1, 240 aa), QZH61_RS03970 (WP_302045017.1, 246 aa), QZH61_RS09650 (WP_302045823.1, 269 aa), QZH61_RS15270 (WP_302044188.1, 179 aa)
  guanosine(18) in tRNA + S-adenosyl-L-methionine = 2'-O-methylguanosine(18) in tRNA + S-adenosyl-L-homocysteine + H(+)
- TadA, tRNA(Arg) A34 adenosine deaminase TadA (COG0590; EC 3.5.4.33): QZH61_RS00795 (WP_302044423.1, 149 aa), QZH61_RS04570 (WP_302045118.1, 181 aa), QZH61_RS12145 (WP_302043592.1, 198 aa)
  adenosine(34) in tRNA + H2O + H(+) = inosine(34) in tRNA + NH4(+)
- RluF, tRNA(Tyr)-35 pseudouridylate synthase RluF (COG1187): QZH61_RS01055 (WP_302044470.1, 300 aa), QZH61_RS08310 (WP_302042874.1, 195 aa)
- Tgt, Queuine/archaeosine tRNA-ribosyltransferase (COG0343; EC 2.4.2.29): QZH61_RS06190 (WP_302045429.1, 376 aa)
  7-aminomethyl-7-carbaguanine + guanosine(34) in tRNA = 7-aminomethyl-7-carbaguanosine(34) in tRNA + guanine
- TilS, tRNA(Ile)-lysidine synthase TilS/MesJ or tRNA-C32 2-thiocytidine synthase TtcA (COG0037; EC 6.3.4.19;EC 2.8.1.-): QZH61_RS15510 (WP_302044232.1, 446 aa)
  cytidine(34) in tRNA(Ile2) + L-lysine + ATP = lysidine(34) in tRNA(Ile2) + AMP + diphosphate + H(+)
- Trm4, tRNA-C34 or C48 C5-methylase Trm4/Trm9 (COG0144; EC:2.1.1.229;EC 2.1.1.-): QZH61_RS09625 (WP_302043119.1, 401 aa)
  5-(carboxymethyl)uridine(34) in tRNA + S-adenosyl-L-methionine = 5-(2-methoxy-2-oxoethyl)uridine(34) in tRNA + S-adenosyl-L-homocysteine
- TrmA, tRNA/tmRNA/rRNA uracil-C5-methylase, TrmA/RlmC/RlmD family (COG2265; EC 2.1.1.35;EC 2.1.1.189;EC 2.1.1.190): QZH61_RS03730 (WP_302044971.1, 470 aa), QZH61_RS09160 (WP_302043030.1, 391 aa)
  uridine(54) in tRNA + S-adenosyl-L-methionine = 5-methyluridine(54) in tRNA + S-adenosyl-L-homocysteine + H(+); uridine(747) in 23S rRNA + S-adenosyl-L-methionine = 5-methyluridine(747) in 23S rRNA + S-adenosyl-L-homocysteine + H(+); uridine(1939) in 23S rRNA + S-adenosyl-L-methionine = 5-methyluridine(1939) in 23S rRNA + S-adenosyl-L-homocysteine + H(+)
- CmoB, tRNA-U34 carboxymethyltransferase CmoB (COG0500; EC 2.5.1.-): QZH61_RS02465 (WP_302044738.1, 345 aa), QZH61_RS08100 (WP_302042834.1, 202 aa)
- CmoM, tRNA-U34 5-carboxymethoxyuridine methylase CmoM (COG2227; EC:2.1.1.-): QZH61_RS00090 (WP_302044289.1, 299 aa), QZH61_RS02035 (WP_302044653.1, 215 aa), QZH61_RS02075 (WP_302044661.1, 295 aa), QZH61_RS06885 (WP_302045561.1, 403 aa), QZH61_RS09945 (WP_302043180.1, 237 aa), QZH61_RS11755 (WP_302043522.1, 209 aa)
- TapT, tRNA-U47 aminocarboxypropyltransferase TapT (COG1187; EC:2.5.1.25): QZH61_RS01055 (WP_302044470.1, 300 aa), QZH61_RS08310 (WP_302042874.1, 195 aa)
  a uridine in tRNA + S-adenosyl-L-methionine = a 3-[(3S)-3-amino-3-carboxypropyl]uridine in tRNA + S-methyl-5'-thioadenosine + H(+)
- TrmN6, tRNA1(Val) A37 N6-methylase TrmN6 (COG4123; EC 2.1.1.223): QZH61_RS03755 (WP_302044976.1, 219 aa)
  adenosine(37) in tRNA1(Val) + S-adenosyl-L-methionine = N(6)-methyladenosine(37) in tRNA1(Val) + S-adenosyl-L-homocysteine + H(+)
- TrmR, tRNA 5-hydroxyU34 O-methylase TrmR/YrrM (COG4122; EC 2.1.1.-): QZH61_RS05800 (WP_302045356.1, 193 aa), QZH61_RS06130 (WP_302045417.1, 228 aa), QZH61_RS15595 (WP_302044249.1, 213 aa)
- Trm14, tRNA-G6 N2-methylase Trm14 (COG0116; EC 2.1.1.256): QZH61_RS07405 (WP_302045663.1, 392 aa)
  guanosine(6) in tRNA + S-adenosyl-L-methionine = N(2)-methylguanosine(6) in tRNA + S-adenosyl-L-homocysteine + H(+)
- TruA, tRNA-U38,U39,U40 pseudouridine synthase TruA (COG0101; EC 5.4.99.12): QZH61_RS03840 (WP_302044991.1, 249 aa)
  uridine(38/39/40) in tRNA = pseudouridine(38/39/40) in tRNA
- TruB, tRNA-U55 pseudouridine synthase TruB (COG0130; EC 5.4.99.25): QZH61_RS03010 (WP_302044833.1, 233 aa)
  uridine(55) in tRNA = pseudouridine(55) in tRNA
Not found in this genome: TcdA (COG1179), Bud32 (COG3642), Pcc1 (COG2892), Trm11 (COG1041), QueC (COG0603), QueFC (COG0780), CCA1 (COG1746), Cgi121 (COG1617), Gcd14 (COG2519), Pus10 (COG1258), SEN2 (COG1676), SelU (COG2603), Tan1 (COG1818), Thg1 (COG4021), TiaS (COG1571), TmcA (COG1444), TmcAL (COG1323), Trl1 (COG5324), Trm5 (COG2520), Trm7 (COG0293), TrmFO (COG1206), TrmJ (COG0565), Dcm (COG0270), TrmK (COG2384), TrmL (COG0219), TrmO (COG1720), TrmY (COG1901), Trm1 (COG1867), Trm10 (COG2419), TruD (COG0585), Tyw1 (COG0731), Tyw3 (COG1590),  (COG2117)
